Organism: Komagataeibacter swingsii. Proteins placed by automatic annotation (unreviewed entries).

Sub-pathway: sn-glycerol 3-phosphate from glycerol
Step 1 of 1: glycerol kinase (EC 2.7.1.30). Genes: glpK (CFR76_02550, A0A2V4S6Q9)
  glycerol + ATP = sn-glycerol 3-phosphate + ADP + H(+) [RHEA:21644]

Pathway: glycerol degradation via glycerol kinase pathway (polyol metabolism) in Komagataeibacter swingsii.
